Organism: Galleria mellonella. Proteins placed by automatic annotation (unreviewed entries).

Member: adrenodoxin-NADP(+) reductase (EC 1.18.1.6). Genes: LOC113522504 (A0A6J1X3C2)
  2 reduced [adrenodoxin] + NADP(+) + H(+) = 2 oxidized [adrenodoxin] + NADPH [RHEA:42312]

Pathway: cholesterol metabolism (steroid metabolism) in Galleria mellonella.
